Organism: Triticum dicoccoides
Source: MapMan bin assignment (PLAZA 5.0)

Genes assigned to this bin (4):
- LOC119317116 (protein TIC 20-I, chloroplastic-like)
- LOC119322399 (protein TIC 20-I, chloroplastic-like)
- LOC119354087 (protein TIC 20-I, chloroplastic-like)
- LOC119363271 (protein TIC 20-I, chloroplastic-like)

MapMan bin: Protein translocation > chloroplast > inner envelope TIC translocation system > TIC-20 complex > component Tic20-I/IV
Identifier: 23.1.3.1.1
Parent bin: Protein translocation > chloroplast > inner envelope TIC translocation system > TIC-20 complex
